# Carbon fixation pathways in prokaryotes - Sphingomonas piscis
KEGG pathway spii00720
Organism: Sphingomonas piscis (Prokaryotes > Bacteria > Alphaproteobacteria > Sphingomonas)
Genes are placed on KEGG's reference pathway by orthology. The organism may not use every step.
Class: Metabolism > Energy metabolism

## Reactions
Acetyl-CoA => Malonyl-CoA. ATP + Acetyl-CoA + HCO3- <=> ADP + Orthophosphate + Malonyl-CoA (R00742, EC 6.4.1.2). Catalysed by acetyl-CoA carboxylase, biotin carboxylase subunit: accC (G7077_03525); acetyl-CoA carboxylase carboxyl transferase subunit alpha: G7077_02465; acetyl-CoA carboxylase carboxyl transferase subunit beta: G7077_09385; acetyl-CoA carboxylase biotin carboxyl carrier protein: accB (G7077_03520).
(S)-Methylmalonyl-CoA => (R)-Methylmalonyl-CoA. (R)-Methylmalonyl-CoA <=> (S)-Methylmalonyl-CoA (R02765, EC 5.1.99.1). Catalysed by methylmalonyl-CoA/ethylmalonyl-CoA epimerase: mce (G7077_08245).
Succinate <=> Fumarate. Quinone + Succinate <=> Hydroquinone + Fumarate (R02164, EC 1.3.5.1). Catalysed by succinate dehydrogenase flavoprotein subunit: G7077_05330; succinate dehydrogenase iron-sulfur subunit: G7077_10415; succinate dehydrogenase cytochrome b subunit: sdhC (G7077_05340); succinate dehydrogenase membrane anchor subunit: sdhD (G7077_05335).
Fumarate <=> (S)-Malate. (S)-Malate <=> Fumarate + H2O (R01082, EC 4.2.1.2). Catalysed by fumarate hydratase, class II: fumC (G7077_07560).
Acetoacetyl-CoA => Acetyl-CoA. 2 Acetyl-CoA <=> CoA + Acetoacetyl-CoA (R00238, EC 2.3.1.9). Catalysed by acetyl-CoA C-acetyltransferase: G7077_02260.
Acetyl-CoA => Pyruvate. 2 Reduced ferredoxin + Acetyl-CoA + CO2 + 2 H+ <=> 2 Oxidized ferredoxin + Pyruvate + CoA (R01196, EC 1.2.7.11). Catalysed by 2-oxoglutarate/2-oxoacid ferredoxin oxidoreductase subunit alpha: G7077_02570; 2-oxoglutarate/2-oxoacid ferredoxin oxidoreductase subunit beta: G7077_02565.
Oxaloacetate => (S)-Malate. (S)-Malate + NAD+ <=> Oxaloacetate + NADH + H+ (R00342, EC 1.1.1.37). Catalysed by malate dehydrogenase: mdh (G7077_10430).
Succinate => Succinyl-CoA. ATP + Succinate + CoA <=> ADP + Orthophosphate + Succinyl-CoA (R00405, EC 6.2.1.5). Catalysed by succinyl-CoA synthetase alpha subunit: sucD (G7077_10435); succinyl-CoA synthetase beta subunit: sucC (G7077_06295).
Succinyl-CoA => 2-Oxoglutarate. 2 Reduced ferredoxin + Succinyl-CoA + CO2 + 2 H+ <=> 2 Oxidized ferredoxin + 2-Oxoglutarate + CoA (R01197, EC 1.2.7.11, 1.2.7.3). Catalysed by 2-oxoglutarate/2-oxoacid ferredoxin oxidoreductase subunit alpha: G7077_02570; 2-oxoglutarate/2-oxoacid ferredoxin oxidoreductase subunit beta: G7077_02565.
2-Oxoglutarate => Isocitrate. Isocitrate + NADP+ <=> 2-Oxoglutarate + CO2 + NADPH + H+ (R00267, EC 1.1.1.42). Catalysed by isocitrate dehydrogenase: G7077_00110.
Formate + Tetrahydrofolate => 10-Formyltetrahydrofolate. Tetrahydrofolate + Formate + ATP <=> ADP + Orthophosphate + 10-Formyltetrahydrofolate (R00943, EC 6.3.4.3). Catalysed by formate--tetrahydrofolate ligase: G7077_04770.
10-Formyltetrahydrofolate => 5,10-Methenyltetrahydrofolate. 5,10-Methenyltetrahydrofolate + H2O <=> 10-Formyltetrahydrofolate + H+ (R01655, EC 3.5.4.9). Catalysed by methylenetetrahydrofolate dehydrogenase (NADP+) / methenyltetrahydrofolate cyclohydrolase: folD (G7077_05980).
5,10-Methenyltetrahydrofolate => 5,10-Methylenetetrahydrofolate. 5,10-Methylenetetrahydrofolate + NADP+ <=> 5,10-Methenyltetrahydrofolate + NADPH (R01220, EC 1.5.1.5). Catalysed by methylenetetrahydrofolate dehydrogenase (NADP+) / methenyltetrahydrofolate cyclohydrolase: folD.
5,10-Methylenetetrahydrofolate => 5-Methyltetrahydrofolate. 5-Methyltetrahydrofolate + NAD+ <=> 5,10-Methylenetetrahydrofolate + NADH + H+ (R07168, EC 1.5.1.54). Catalysed by methylenetetrahydrofolate reductase (NADH): metF (G7077_10535).
Acetate => Acetyl-CoA. ATP + Acetate + CoA <=> AMP + Diphosphate + Acetyl-CoA (R00235, EC 6.2.1.1). Catalysed by acetyl-CoA synthetase: acs (G7077_09945).
